RNA processing > organelle machinery > RNA modification > tRNA modification > GTPase (TrmE)
Setaria viridis, MapMan bin assignment (PLAZA 5.0)

Identifier: 16.11.3.1.2
Parent bin: RNA processing > organelle machinery > RNA modification > tRNA modification

Genes assigned to this bin (1):
- LOC117860614 (uncharacterized LOC117860614)
